Organism: Beutenbergia cavernae DSM 12333, genome GCF_000023105.1 (Actinomycetota); 8 of 12 orthologous groups of one pathway present.

- AtpA, FoF1-type ATP synthase, alpha subunit (COG0056; EC 7.1.2.2): BCAV_RS06560 (WP_015881804.1, 544 aa)
  ATP + H2O + 4 H(+)(in) = ADP + phosphate + 5 H(+)(out)
- AtpD, FoF1-type ATP synthase, beta subunit (COG0055; EC 7.1.2.2): BCAV_RS06570 (WP_015881806.1, 491 aa)
  ATP + H2O + 4 H(+)(in) = ADP + phosphate + 5 H(+)(out)
- AtpG, FoF1-type ATP synthase, gamma subunit (COG0224; EC 7.1.2.2): BCAV_RS06565 (WP_015881805.1, 297 aa)
  ATP + H2O + 4 H(+)(in) = ADP + phosphate + 5 H(+)(out)
- AtpH, FoF1-type ATP synthase, delta subunit (COG0712; EC 7.1.2.2): BCAV_RS06555 (WP_015881803.1, 271 aa)
  ATP + H2O + 4 H(+)(in) = ADP + phosphate + 5 H(+)(out)
- AtpC, FoF1-type ATP synthase, epsilon subunit (COG0355; EC 7.1.2.2): BCAV_RS06575 (WP_015881807.1, 109 aa)
  ATP + H2O + 4 H(+)(in) = ADP + phosphate + 5 H(+)(out)
- AtpB, FoF1-type ATP synthase, membrane subunit a (COG0356; EC 7.1.2.2): BCAV_RS06540 (WP_015881800.1, 282 aa)
  ATP + H2O + 4 H(+)(in) = ADP + phosphate + 5 H(+)(out)
- AtpF, FoF1-type ATP synthase, membrane subunit b or b' (COG0711; EC 7.1.2.2): BCAV_RS06550 (WP_015881802.1, 200 aa)
  ATP + H2O + 4 H(+)(in) = ADP + phosphate + 5 H(+)(out)
- AtpE, FoF1-type ATP synthase, membrane subunit c/Archaeal/vacuolar-type H+-ATPase, subunit K (COG0636; EC 7.1.2.2): BCAV_RS06545 (WP_015881801.1, 74 aa)
  ATP + H2O + 4 H(+)(in) = ADP + phosphate + 5 H(+)(out)
Not found in this genome: AtpI (COG3312), AtpZ (COG5336), Atp1 (COG5756), AtpR (COG5757)

Pathway or system: FoF1-type ATP synthase.
